Organism: Gordonia crocea. Proteins placed by automatic annotation (unreviewed entries).

Sub-pathway: FMN from riboflavin (ATP route)
Step 1 of 1: riboflavin kinase (EC 2.7.1.26); FAD synthase (EC 2.7.7.2). Genes: nbrc107697_22500 (A0A7I9UZD0)
  riboflavin + ATP = FMN + ADP + H(+) [RHEA:14357]
  FMN + ATP + H(+) = FAD + diphosphate [RHEA:17237]

Pathway: FMN biosynthesis (cofactor biosynthesis) in Gordonia crocea.
